# Viral life cycle - HIV-1 - Erwinia tasmaniensis
KEGG pathway eta03250
Organism: Erwinia tasmaniensis (Prokaryotes > Bacteria > Enterobacteria > Erwinia)
The steps and any description are KEGG's general ones. This genome's genes are matched to them by orthology.
Class: Genetic Information Processing > Information processing in viruses

## Genes
- ppiA (ETA_31940): Peptidyl-prolyl cis-trans isomerase A (Rotamase A) [K03767; EC 5.2.1.8]
